UDP-alpha-D-glucuronate biosynthesis in Acinetobacter qingfengensis

Class: Nucleotide-sugar biosynthesis. Proteins placed by automatic annotation (unreviewed entries).

Sub-pathway: UDP-alpha-D-glucuronate from UDP-alpha-D-glucose
Step 1 of 1: UDP-glucose 6-dehydrogenase (EC 1.1.1.22). Genes: BJI46_01585 (A0A1E7RD50)
  UDP-alpha-D-glucose + 2 NAD(+) + H2O = UDP-alpha-D-glucuronate + 2 NADH + 3 H(+) [RHEA:23596]
